D-gluconate degradation in Aspergillus welwitschiae

Class: Carbohydrate acid metabolism. Proteins placed by automatic annotation (unreviewed entries).

Member: gluconokinase (EC 2.7.1.12). Genes: BDQ94DRAFT_161216 (A0A3F3PUX1), BDQ94DRAFT_105386 (A0A3F3QCZ4)
  D-gluconate + ATP = 6-phospho-D-gluconate + ADP + H(+) [RHEA:19433]
